# Selenocompound metabolism - Afipia carboxydohydrogena
KEGG pathway pcax00450
Organism: Afipia carboxydohydrogena (Prokaryotes > Bacteria > Alphaproteobacteria > Afipia)
The steps and any description are KEGG's general ones. This genome's genes are matched to them by orthology.
Class: Metabolism > Metabolism of other amino acids

Reactions:
* L-Selenocysteine => L-Alanine + Hydrogen selenide. L-Selenocysteine + Reduced acceptor <=> Hydrogen selenide + L-Alanine + Acceptor (R03599, EC 4.4.1.16). Catalysed by cysteine desulfurase / selenocysteine lyase: AFIC_001825.
* Hydrogen selenide => Selenophosphoric acid. ATP + Hydrogen selenide + H2O <=> AMP + Selenophosphoric acid + Orthophosphate (R03595, EC 2.7.9.3). Catalysed by selenide, water dikinase: selD (AFIC_000922).
* L-Seryl-tRNA(Sec) + Selenophosphoric acid => L-Selenocysteinyl-tRNA(Sec). L-Seryl-tRNA(Sec) + Selenophosphoric acid <=> L-Selenocysteinyl-tRNA(Sec) + Orthophosphate (R08219, EC 2.9.1.1). Catalysed by L-seryl-tRNA(Ser) seleniumtransferase: selA (AFIC_000915).
* Selenate => Adenylyl selenate. ATP + Selenate <=> Diphosphate + Adenylyl selenate (R04929, EC 2.7.7.4). Catalysed by bifunctional enzyme CysN/CysC: cysC (AFIC_000611); sulfate adenylyltransferase subunit 2: AFIC_000612.
* L-Selenocystathionine => Selenohomocysteine. L-Selenocystathionine + H2O <=> Selenohomocysteine + Ammonia + Pyruvate (R04941, EC 4.4.1.13). Catalysed by cysteine-S-conjugate beta-lyase: metC (AFIC_001776).
* Selenohomocysteine => L-Selenomethionine. Selenohomocysteine + 5-Methyltetrahydropteroyltri-L-glutamate <=> L-Selenomethionine + Tetrahydropteroyltri-L-glutamate (R09365, EC 2.1.1.13, 2.1.1.14). Catalysed by 5-methyltetrahydrofolate--homocysteine methyltransferase: metH (AFIC_000571); 5-methyltetrahydropteroyltriglutamate--homocysteine methyltransferase: metE (AFIC_002224), AFIC_002510.
* L-Selenomethionine => Selenomethionyl-tRNA(Met). ATP + L-Selenomethionine + tRNA(Met) <=> AMP + Diphosphate + Selenomethionyl-tRNA(Met) (R04773, EC 6.1.1.10). Catalysed by methionyl-tRNA synthetase: metG (AFIC_001738).
* Selenite => Hydrogen selenide. Hydrogen selenide + 3 NADP+ + 3 H2O <=> Selenite + 3 NADPH + 5 H+ (R03596, EC 1.8.1.9). Catalysed by thioredoxin reductase (NADPH): trxB (AFIC_000872), AFIC_001097.
* Methylselenic acid => Methaneselenol. 2 NADPH + 2 H+ + Methylselenic acid <=> 2 NADP+ + 2 H2O + Methaneselenol (R09372, EC 1.8.1.9). Catalysed by thioredoxin reductase (NADPH): trxB, AFIC_001097.
